# Lipopolysaccharide biosynthesis - Candidatus Thiothrix anitrata
KEGG pathway tani00540
Organism: Candidatus Thiothrix anitrata (Prokaryotes > Bacteria > other Gammaproteobacteria > Thiothrix)
The steps and any description are KEGG's general ones. This genome's genes are matched to them by orthology.
Class: Metabolism > Glycan biosynthesis and metabolism

[KDO2-lipid A biosynthesis, Raetz pathway, LpxL-LpxM type (module M00060, complete in this genome)]
1) UDP-N-acetyl-alpha-D-glucosamine => UDP-3-O-(3-hydroxytetradecanoyl)-N-acetylglucosamine. (3R)-3-Hydroxytetradecanoyl-[acyl-carrier protein] + UDP-N-acetyl-alpha-D-glucosamine <=> Acyl-carrier protein + UDP-3-O-(3-hydroxytetradecanoyl)-N-acetylglucosamine (R04567, EC 2.3.1.129). Catalysed by UDP-N-acetylglucosamine acyltransferase: lpxA (J8380_17030).
2) UDP-3-O-(3-hydroxytetradecanoyl)-N-acetylglucosamine => UDP-3-O-(3-hydroxytetradecanoyl)-D-glucosamine. UDP-3-O-(3-hydroxytetradecanoyl)-N-acetylglucosamine + H2O <=> UDP-3-O-(3-hydroxytetradecanoyl)-D-glucosamine + Acetate (R04587, EC 3.5.1.108). Catalysed by UDP-3-O-[3-hydroxymyristoyl] N-acetylglucosamine deacetylase: J8380_01030.
3) UDP-3-O-(3-hydroxytetradecanoyl)-D-glucosamine => UDP-2,3-bis(3-hydroxytetradecanoyl)glucosamine. UDP-3-O-(3-hydroxytetradecanoyl)-D-glucosamine + (3R)-3-Hydroxytetradecanoyl-[acyl-carrier protein] <=> UDP-2,3-bis(3-hydroxytetradecanoyl)glucosamine + Acyl-carrier protein (R04550, EC 2.3.1.191). Catalysed by UDP-3-O-[3-hydroxymyristoyl] glucosamine N-acyltransferase: lpxD (J8380_17040).
4) UDP-2,3-bis(3-hydroxytetradecanoyl)glucosamine => Lipid X. UDP-2,3-bis(3-hydroxytetradecanoyl)glucosamine + H2O <=> UMP + Lipid X (R04549, EC 3.6.1.54). Catalysed by UDP-2,3-diacylglucosamine hydrolase: J8380_13820.
5) UDP-2,3-bis(3-hydroxytetradecanoyl)glucosamine + Lipid X => Lipid A disaccharide. UDP-2,3-bis(3-hydroxytetradecanoyl)glucosamine + Lipid X <=> UDP + Lipid A disaccharide (R04606, EC 2.4.1.182). Catalysed by lipid-A-disaccharide synthase: lpxB (J8380_17025).
6) Lipid A disaccharide => 2,3,2'3'-Tetrakis(3-hydroxytetradecanoyl)-D-glucosaminyl-1,6-beta-D-glucosamine 1,4'-bisphosphate. ATP + Lipid A disaccharide <=> ADP + 2,3,2'3'-Tetrakis(3-hydroxytetradecanoyl)-D-glucosaminyl-1,6-beta-D-glucosamine 1,4'-bisphosphate (R04657, EC 2.7.1.130). Catalysed by tetraacyldisaccharide 4'-kinase: J8380_16085.
7) 2,3,2'3'-Tetrakis(3-hydroxytetradecanoyl)-D-glucosaminyl-1,6-beta-D-glucosamine 1,4'-bisphosphate => 3-Deoxy-D-manno-octulosonyl-lipid IV(A). 2,3,2'3'-Tetrakis(3-hydroxytetradecanoyl)-D-glucosaminyl-1,6-beta-D-glucosamine 1,4'-bisphosphate + CMP-3-deoxy-D-manno-octulosonate <=> 3-Deoxy-D-manno-octulosonyl-lipid IV(A) + CMP (R04658, EC 2.4.99.12). Catalysed by 3-deoxy-D-manno-octulosonic-acid transferase: waaA (J8380_11180).
8) 3-Deoxy-D-manno-octulosonyl-lipid IV(A) => KDO2-lipid IVA. 3-Deoxy-D-manno-octulosonyl-lipid IV(A) + CMP-3-deoxy-D-manno-octulosonate <=> KDO2-lipid IVA + CMP (R05074, EC 2.4.99.13). Catalysed by 3-deoxy-D-manno-octulosonic-acid transferase: waaA.
9) KDO2-lipid IVA => Lauroyl-KDO2-lipid IV(A). Dodecanoyl-[acyl-carrier protein] + KDO2-lipid IVA <=> Lauroyl-KDO2-lipid IV(A) + Acyl-carrier protein (R05146, EC 2.3.1.241). Catalysed by Kdo2-lipid IVA lauroyltransferase/acyltransferase: J8380_08330, lpxL (J8380_11120).
10) Lauroyl-KDO2-lipid IV(A) => KDO2-lipid A. Tetradecanoyl-[acp] + Lauroyl-KDO2-lipid IV(A) <=> KDO2-lipid A + Acyl-carrier protein (R05075, EC 2.3.1.243). Catalysed by lauroyl-Kdo2-lipid IVA myristoyltransferase: J8380_06275.

[Further reactions]
- 1-Dephospho-KDO2-lipid A => 1-PEtN-KDO2-lipid A. Phosphatidylethanolamine + 1-Dephospho-KDO2-lipid A <=> Diacylglycerol + 1-PEtN-KDO2-lipid A (R12202, EC 2.7.8.43). Catalysed by lipid A ethanolaminephosphotransferase: J8380_09710.
- (9Z)-Hexadec-9-enoyl-KDO2-lipid IV(A) => Palmitoleoyl-myristoyl-KDO2-lipid A. Tetradecanoyl-[acp] + (9Z)-Hexadec-9-enoyl-KDO2-lipid IV(A) <=> Palmitoleoyl-myristoyl-KDO2-lipid A + Acyl-carrier protein (R12197, EC 2.3.1.243). Catalysed by lauroyl-Kdo2-lipid IVA myristoyltransferase: J8380_06275.
- KDO2-lipid A => KDO2-lipid A 1-(2-aminoethyl diphosphate). Phosphatidylethanolamine + KDO2-lipid A <=> Diacylglycerol + KDO2-lipid A 1-(2-aminoethyl diphosphate) (R11555, EC 2.7.8.43). Catalysed by lipid A ethanolaminephosphotransferase: J8380_09710.
- KDO2-lipid A 1-(2-aminoethyl diphosphate) => KDO2-lipid A 1,4'-bis(2-aminoethyl diphosphate). Phosphatidylethanolamine + KDO2-lipid A 1-(2-aminoethyl diphosphate) <=> Diacylglycerol + KDO2-lipid A 1,4'-bis(2-aminoethyl diphosphate) (R11557, EC 2.7.8.43). Catalysed by lipid A ethanolaminephosphotransferase: J8380_09710.
- D-Arabinose 5-phosphate => 3-Deoxy-D-manno-octulosonate 8-phosphate. 3-Deoxy-D-manno-octulosonate 8-phosphate + Orthophosphate <=> Phosphoenolpyruvate + D-Arabinose 5-phosphate + H2O (R03254, EC 2.5.1.55). Catalysed by 2-dehydro-3-deoxyphosphooctonate aldolase (KDO 8-P synthase): kdsA (J8380_11375).
- 3-Deoxy-D-manno-octulosonate 8-phosphate => 3-Deoxy-D-manno-octulosonate. 3-Deoxy-D-manno-octulosonate 8-phosphate + H2O <=> 3-Deoxy-D-manno-octulosonate + Orthophosphate (R03350, EC 3.1.3.45). Catalysed by 3-deoxy-D-manno-octulosonate 8-phosphate phosphatase (KDO 8-P phosphatase): kdsC (J8380_16315).
- 3-Deoxy-D-manno-octulosonate => CMP-3-deoxy-D-manno-octulosonate. CTP + 3-Deoxy-D-manno-octulosonate <=> Diphosphate + CMP-3-deoxy-D-manno-octulosonate (R03351, EC 2.7.7.38). Catalysed by 3-deoxy-manno-octulosonate cytidylyltransferase (CMP-KDO synthetase): kdsB (J8380_16075).
- Sedoheptulose 7-phosphate <=> D-glycero-beta-D-manno-Heptose 7-phosphate (R05645, EC 5.3.1.28). Catalysed by D-sedoheptulose 7-phosphate isomerase: J8380_02630, J8380_02715.
- D-glycero-beta-D-manno-Heptose 7-phosphate => D-glycero-beta-D-manno-Heptose 1,7-bisphosphate. ATP + D-glycero-beta-D-manno-Heptose 7-phosphate <=> ADP + D-glycero-beta-D-manno-Heptose 1,7-bisphosphate (R05646, EC 2.7.1.167). Catalysed by D-beta-D-heptose 7-phosphate kinase / D-beta-D-heptose 1-phosphate adenosyltransferase: hldE (J8380_11125).
- D-glycero-beta-D-manno-Heptose 1,7-bisphosphate => D-glycero-beta-D-manno-Heptose 1-phosphate. D-glycero-beta-D-manno-Heptose 1,7-bisphosphate + H2O <=> D-glycero-beta-D-manno-Heptose 1-phosphate + Orthophosphate (R05647, EC 3.1.3.82). Catalysed by D-glycero-D-manno-heptose 1,7-bisphosphate phosphatase: gmhB (J8380_06520).
- D-glycero-beta-D-manno-Heptose 1-phosphate => ADP-D-glycero-beta-D-manno-heptose. ATP + D-glycero-beta-D-manno-Heptose 1-phosphate <=> Diphosphate + ADP-D-glycero-beta-D-manno-heptose (R05644, EC 2.7.7.70). Catalysed by D-beta-D-heptose 7-phosphate kinase / D-beta-D-heptose 1-phosphate adenosyltransferase: hldE.
- Sedoheptulose 7-phosphate <=> D-glycero-alpha-D-manno-Heptose 7-phosphate (R09769, EC 5.3.1.28). Catalysed by D-sedoheptulose 7-phosphate isomerase: J8380_02630, J8380_02715.
- D-glycero-alpha-D-manno-Heptose 1,7-bisphosphate => D-glycero-alpha-D-manno-Heptose 1-phosphate. D-glycero-alpha-D-manno-Heptose 1,7-bisphosphate + H2O <=> D-glycero-alpha-D-manno-Heptose 1-phosphate + Orthophosphate (R09771, EC 3.1.3.83). Catalysed by D-glycero-D-manno-heptose 1,7-bisphosphate phosphatase: gmhB.
- Octadecanoyl-[acyl-carrier protein] + H. pylori KDO2-lipid IVA <=> Stearoyl-KDO2-lipid IVA + Acyl-carrier protein (R12193, EC 2.3.1.-). Catalysed by Kdo2-lipid IVA lauroyltransferase/acyltransferase: J8380_08330, lpxL.
- D-Arabinose 5-phosphate <=> D-Ribulose 5-phosphate (R01530, EC 5.3.1.13). Catalysed by arabinose-5-phosphate isomerase: J8380_16310.
- 3-Deoxy-D-manno-octulosonyl-lipid IV(A) + CMP-3-deoxy-D-manno-octulosonate <=> Di[3-deoxy-D-manno-octulosonyl]-lipid IV(A) + CMP (R06285, EC 2.4.99.13). Catalysed by 3-deoxy-D-manno-octulosonic-acid transferase: waaA.

[Other genes on the map]
- waaC (J8380_11175): lipopolysaccharide heptosyltransferase I [K02841; EC 2.4.99.23]
- waaF (J8380_07820): lipopolysaccharide heptosyltransferase II [K02843; EC 2.4.99.24]
- rfaQ (J8380_11155): putative lipopolysaccharide heptosyltransferase III [K02849; EC 2.4.99.25]

[Modules complete in this genome]
- KDO2-lipid A biosynthesis, Raetz pathway, LpxL-LpxM type (M00060)
